Organism: Rattus norvegicus (translated from human by orthology)

Regulation collected from pathway and interaction resources:
Srpk1 acts on [this gene product] [HINT, HPRD, InnateDB, PhosphoPoint; PMID 23602568, 33961781, 10390541, 8208298]
Srek1 activates [this gene product] [HPRD, Wang; PMID 10757789, 11991645, 14559993]
Ppm1g inhibits [this gene product] [SIGNOR; PMID 34290239]
Signalling regulators without a cited paper, each acts on [this gene product]: Akt1 [PhosphoSite]
A0A0G2JSI8 regulates transcription of [this gene product] [HTRIdb; PMID 20610535]
A6IUK8 regulates transcription of [this gene product] [HTRIdb; PMID 21245298]
Ctnnb1 induces transcription of [this gene product] [TFactS; PMID 18952824]
Foxp3 regulates transcription of [this gene product] [HTRIdb; PMID 20554955]
Binding partners, no direction known: A6IP60 [HINT, HuRI, SPIKE; PMID 12890497, 33961781, 16713569]; A6KB55 [HPRD, SPIKE; PMID 12890497, 16713569]; Clk2 [HINT, HuRI, IntAct; PMID 33961781, 32296183]; Clk3 [HINT, HuRI, IntAct; PMID 33961781, 32296183]; Exosc6 [HPRD, SPIKE; PMID 15231747, 16713569]; F8WG62 [HPRD, HuRI, SPIKE; PMID 10809782, 16713569]; Gemin2 [HPRD, SPIKE; PMID 9447963, 16713569]; Hmgb1 [HINT, IntAct; PMID 31694235]; Hmgb1-ps34 [HINT, IntAct; PMID 31694235]; LOC100359916 [HPRD, HuRI, SPIKE; PMID 10809782, 16713569]; LOC108349532 [HINT, IntAct; PMID 31694235]; LOC134483981 [HINT, IntAct; PMID 31694235]; Pcbp1 [HINT, HPRD, SPIKE; PMID 35102251, 16713569]; Pcbp2 [DOMINO, HPRD, Lit-BM-17, SPIKE; PMID 17183366]; Prpf38a [IntAct, Lit-BM-17; PMID 22365833, 27173435]; Scaf11 [HPRD, SPIKE; PMID 9447963, 16713569]; Srpk2 [HINT, InnateDB; PMID 23602568, 33961781, 9472028]; U2af1 [HINT, HuRI, IntAct; PMID 18559666, 32296183]; Ywhab [HPRD, SPIKE; PMID 15324660, 17145710]; Ywhag [HPRD, SPIKE; PMID 15324660, 17145710]; Ywhaq [HPRD, SPIKE; PMID 15324660, 17145710, 17353931]; Zeb2 [HPRD, SPIKE; PMID 9447963, 16713569]

Target: A0A8I5ZSN8
Identifier: A0A8I5ZSN8